Organism: Calamus simplicifolius
Source: MapMan bin assignment (PLAZA 5.0)

Genes assigned to this bin (27):
CALSI_Maker00000194, CALSI_Maker00008733, CALSI_Maker00008858, CALSI_Maker00011413, CALSI_Maker00012686, CALSI_Maker00015254, CALSI_Maker00016781, CALSI_Maker00016878, CALSI_Maker00021752, CALSI_Maker00027050, CALSI_Maker00028600, CALSI_Maker00029894, CALSI_Maker00033078, CALSI_Maker00033216, CALSI_Maker00037680, CALSI_Maker00038213, CALSI_Maker00039995, CALSI_Maker00041489, CALSI_Maker00041510, CALSI_Maker00043990, CALSI_Maker00045052, CALSI_Maker00045130, CALSI_Maker00048350, CALSI_Maker00048646, CALSI_Maker00049340,
CALSI_Maker00049623, CALSI_Maker00050982

MapMan bin: RNA biosynthesis > transcriptional regulation > C2C2 transcription factor superfamily > GATA trancription factor families > transcription factor (A/B-GATA)
Identifier: 15.5.1.3.1
Parent bin: RNA biosynthesis > transcriptional regulation > C2C2 transcription factor superfamily > GATA trancription factor families
